Organism: Polynucleobacter cosmopolitanus. Proteins placed by automatic annotation (unreviewed entries).

Member: aconitate hydratase (EC 4.2.1.3); 2-methylisocitrate dehydratase (EC 4.2.1.99). Genes: acnB (AOC33_06045, A0A229FT71)
  citrate = D-threo-isocitrate [RHEA:10336]
  (2S,3R)-3-hydroxybutane-1,2,3-tricarboxylate = 2-methyl-cis-aconitate + H2O [RHEA:17941]

Pathway: propanoate degradation (organic acid metabolism) in Polynucleobacter cosmopolitanus.
